Fatty acid activation in Intrasporangium calvum DSM 43043
Subsystem of EMBL GEMs Intrasporangium calvum DSM 43043, a genome-scale metabolic model of Intrasporangium calvum DSM 43043. It holds 3 reactions and 4 genes.
The model file names no subsystems; reactions are grouped by the subsystem or pathway that their identifiers have in BiGG, VMH, KEGG or MetaCyc, so a group may be only a fragment of its pathway.

1. Fatty acid  CoA ligase  hexadecanoate, EC 6.2.1.3
   ATP + CoA + Hexadecanoate (n-C16:0) -> AMP + Palmitoyl-CoA (n-C16:0CoA) + Diphosphate  (cytosol)
   Genes: WP_013491225.1 or WP_013491878.1 or WP_013493044.1 or WP_013494333.1

2. Fatty acid  CoA ligase  hexadecenoate
   ATP + CoA + Hexadecenoate (n-C16:1) -> AMP + Hexadecenoyl-CoA (n-C16:1CoA) + Diphosphate  (cytosol)
   Genes: WP_013491225.1 or WP_013491878.1 or WP_013494333.1

3. Fatty acid  CoA ligase  octadecenoate
   ATP + CoA + Octadecenoate (n-C18:1) -> AMP + Octadecenoyl-CoA (n-C18:1CoA) + Diphosphate  (cytosol)
   Genes: WP_013491225.1 or WP_013491878.1 or WP_013494333.1